Organism: Mycolicibacterium chitae. Proteins placed by automatic annotation (unreviewed entries).

Sub-pathway: 5-oxo-4,5-dihydro-2-furylacetate from catechol
Step 3 of 3: muconolactone Delta-isomerase (EC 5.3.3.4). Genes: catC (NCTC10485_03444, A0A448I9M1)
  (S)-muconolactone = (4,5-dihydro-5-oxofuran-2-yl)-acetate [RHEA:12348]

Pathway: beta-ketoadipate pathway (aromatic compound metabolism) in Mycolicibacterium chitae.
